Protein lipoylation via endogenous pathway in Pseudoxanthomonas broegbernensis

Class: Protein modification. Proteins placed by automatic annotation (unreviewed entries).

Sub-pathway: protein N(6)-(lipoyl)lysine from octanoyl-[acyl-carrier-protein]
Step 1 of 2: lipoyl(octanoyl) transferase (EC 2.3.1.181). Genes: lipB (B1992_12920, A0A7V8GKQ0)
  octanoyl-[ACP] + L-lysyl-[protein] = N(6)-octanoyl-L-lysyl-[protein] + holo-[ACP] + H(+) [RHEA:17665]
Step 2 of 2: lipoyl synthase (EC 2.8.1.8). Genes: lipA (B1992_13825, A0A7V8GKC6)
  [[Fe-S] cluster scaffold protein carrying a second [4Fe-4S](2+) cluster] + N(6)-octanoyl-L-lysyl-[protein] + 2 oxidized [2Fe-2S]-[ferredoxin] + 2 S-adenosyl-L-methionine + 4 H(+) = [[Fe-S] cluster scaffold protein] + N(6)-[(R)-dihydrolipoyl]-L-lysyl-[protein] + 4 Fe(3+) + 2 hydrogen sulfide + 2 5'-deoxyadenosine + 2 L-methionine + 2 reduced [2Fe-2S]-[ferredoxin] [RHEA:16585]
